Protoheme biosynthesis in Photobacterium sanctipauli

Class: Porphyrin-containing compound metabolism. Proteins placed by automatic annotation (unreviewed entries).

Sub-pathway: protoheme from protoporphyrin-IX
Step 1 of 1: protoporphyrin ferrochelatase (EC 4.98.1.1); coproporphyrin ferrochelatase (EC 4.99.1.9). Genes: hemH (C9I98_15055, A0A2T3NRD4)
  heme b + 2 H(+) = protoporphyrin IX + Fe(2+) [RHEA:22584]
  Fe-coproporphyrin III + 2 H(+) = coproporphyrin III + Fe(2+) [RHEA:49572]

Not placed at a step:
Other members. Genes: C9I98_22500 (A0A2T3NEX1)
